# Bacterial chemotaxis - Citrobacter tructae
KEGG pathway citz02030
Organism: Citrobacter tructae (Prokaryotes > Bacteria > Enterobacteria > Citrobacter)
Projected from a reference pathway through KEGG orthologs, so not all of it need apply to this organism.
Only part of this genome's gene assignments is listed here.
Class: Cellular Processes > Cell motility

Interactions and regulation (reference wiring, genes placed by orthology)
* cheA activates cheY and E4Z61_07805 [cheB] by phosphorylation.
* E4Z61_07805 [cheB] activates and inhibits tar by demethylation.
* tar activates the complex of cheW + cheA.
* cheY acts indirectly on E4Z61_12415 [fliM].
* E4Z61_12415 [fliM] acts indirectly on the complex of motA + motB/lafU.
* cheR activates and inhibits tar by methylation.
* cheZ inhibits cheY by dephosphorylation.
* Maltose activates malE.
* malE activates tar.
* D-Galactose activates mglB.
* L-Aspartate activates tar.

Genes
* cheR (E4Z61_07810): protein-glutamate O-methyltransferase CheR [K00575; EC 2.1.1.80]
* E4Z61_12415: hypothetical protein [K02416]
* motA (E4Z61_07840): chemotaxis protein MotA [K02556]
* motA (E4Z61_12200): chemotaxis protein MotA [K02556]
* motB (E4Z61_07835): chemotaxis protein MotB [K02557]
* lafU (E4Z61_12195): chemotaxis protein MotB [K02557]
* cheA (E4Z61_07830): chemotaxis protein CheA [K03407; EC 2.7.13.3]
* cheW (E4Z61_07825): purine-binding chemotaxis protein CheW [K03408]
* E4Z61_07805: chemotaxis response regulator protein-glutamate methylesterase [K03412; EC 3.1.1.61, 3.5.1.44]
* cheY (E4Z61_07800): two-component system, chemotaxis family, chemotaxis protein CheY [K03413]
* cheZ (E4Z61_07795): chemotaxis protein CheZ [K03414]
* tar (E4Z61_07815): methyl-accepting chemotaxis protein II, aspartate sensor receptor [K05875]
* malE (E4Z61_15465): maltose/maltodextrin transport system substrate-binding protein [K10108]
* mglB (E4Z61_01975): methyl-galactoside transport system substrate-binding protein [K10540]
